DNA damage response > homologous recombination repair (HR) > BRCC DNA-damage response complex > component RAD51
Asparagus officinalis, MapMan bin assignment (PLAZA 5.0)

Identifier: 14.3.2.4
Parent bin: DNA damage response > homologous recombination repair (HR) > BRCC DNA-damage response complex

Genes assigned to this bin (1):
- evm.TU.AsparagusV1_07.3672.V1.1
